# Blattabacterium punctulatus CPUbr

Carbohydrate-active enzymes of this genome, by CAZy family (locus or protein name [GenBank protein]).
Taxonomy ID: 164514
Lineage: cellular organisms; Bacteria; Pseudomonadati; FCB group; Bacteroidota/Chlorobiota group; Bacteroidota; Flavobacteriia; Flavobacteriales; Blattabacteriaceae; Blattabacterium
Glycoside Hydrolases (GH) in 1 proteins; GlycosylTransferases (GT) in 5 proteins; Carbohydrate Esterases (CE) in 1 proteins

GH23 (1): DM812_02835 [AWU45608.1]
GT5 (1): DM812_01355 (fragment) [AWU45369.1]
GT28 (1): DM812_01830 (MurG) [AWU45436.1]
GT51 (1): DM812_01335 [AWU45365.1]
GT119 (2): DM812_00025 [AWU45142.1]; DM812_01835 [AWU45437.1]
CE11 (1): DM812_00190 (FabZ) [AWU45169.1]